Organism: Sorghum bicolor
Source: MapMan bin assignment (PLAZA 5.0)

Carbon-oxygen lyase (11):
LOC110431020, LOC110431021, LOC110434581, LOC8061818, LOC8064774, LOC8070498, LOC8076305, LOC8085441, Sobic.002G065500, Sobic.005G130450, Sobic.005G130500

Carbon-nitrogen lyase (25):
LOC110432897, LOC110432898, LOC110437637, LOC8056183, LOC8058793, LOC8059192, LOC8059687, LOC8060102, LOC8061604, LOC8063114, LOC8065382, LOC8069288, LOC8069289, LOC8071495, LOC8078811, LOC8081940, LOC8082258, LOC8082740, LOC8083645, LOC8085932, Sobic.004G330200, Sobic.005G029500, Sobic.005G029900, Sobic.008G177600, Sobic.010G049800

Carbon-sulfur lyase (1):
LOC8068383

MapMan bin: Enzyme classification > EC_4 lyases
Identifier: 50.4
Parent bin: Enzyme classification
Child terms with annotated genes: Enzyme classification > EC_4 lyases > EC_4.2 carbon-oxygen lyase (11); Enzyme classification > EC_4 lyases > EC_4.3 carbon-nitrogen lyase (25); Enzyme classification > EC_4 lyases > EC_4.4 carbon-sulfur lyase (1)
